# Purine metabolism - Bemisia tabaci (sweet potato whitefly)
KEGG pathway btab00230
Organism: Bemisia tabaci (sweet potato whitefly) (Eukaryotes > Animals > Insects > other Insecta)
The steps and any description are KEGG's general ones. This genome's genes are matched to them by orthology.
Class: Metabolism > Nucleotide metabolism

[De novo purine biosynthesis, PRPP + glutamine => IMP (module M00048, complete in this genome)]
1) 5-Phospho-alpha-D-ribose 1-diphosphate + L-Glutamine => 5-Phosphoribosylamine. 5-Phosphoribosylamine + Diphosphate + L-Glutamate <=> L-Glutamine + 5-Phospho-alpha-D-ribose 1-diphosphate + H2O (R01072, EC 2.4.2.14). Catalysed by amidophosphoribosyltransferase: 109040169.
2) 5-Phosphoribosylamine => 5'-Phosphoribosylglycinamide. ATP + 5-Phosphoribosylamine + Glycine <=> ADP + Orthophosphate + 5'-Phosphoribosylglycinamide (R04144, EC 6.3.4.13). Catalysed by phosphoribosylamine--glycine ligase / phosphoribosylglycinamide formyltransferase / phosphoribosylformylglycinamidine cyclo-ligase: Gart (109040029).
3) 5'-Phosphoribosylglycinamide => 5'-Phosphoribosyl-N-formylglycinamide. 10-Formyltetrahydrofolate + 5'-Phosphoribosylglycinamide <=> Tetrahydrofolate + 5'-Phosphoribosyl-N-formylglycinamide (R04325, EC 2.1.2.2). Catalysed by phosphoribosylamine--glycine ligase / phosphoribosylglycinamide formyltransferase / phosphoribosylformylglycinamidine cyclo-ligase: Gart.
4) 5'-Phosphoribosyl-N-formylglycinamide => 2-(Formamido)-N1-(5'-phosphoribosyl)acetamidine. ATP + 5'-Phosphoribosyl-N-formylglycinamide + L-Glutamine + H2O <=> ADP + Orthophosphate + 2-(Formamido)-N1-(5'-phosphoribosyl)acetamidine + L-Glutamate (R04463, EC 6.3.5.3). Catalysed by phosphoribosylformylglycinamidine synthase: Pfas (109036315), 109043005.
5) 2-(Formamido)-N1-(5'-phosphoribosyl)acetamidine => Aminoimidazole ribotide. ATP + 2-(Formamido)-N1-(5'-phosphoribosyl)acetamidine <=> ADP + Orthophosphate + Aminoimidazole ribotide (R04208, EC 6.3.3.1). Catalysed by phosphoribosylamine--glycine ligase / phosphoribosylglycinamide formyltransferase / phosphoribosylformylglycinamidine cyclo-ligase: Gart.
6) Aminoimidazole ribotide => 5-Carboxyamino-1-(5-phospho-D-ribosyl)imidazole. Reaction R07404. No gene is listed for this step.
7) 5-Carboxyamino-1-(5-phospho-D-ribosyl)imidazole <=> 1-(5-Phospho-D-ribosyl)-5-amino-4-imidazolecarboxylate. Reaction R07405. No gene is listed for this step.
- Alternative to steps 6-7: Aminoimidazole ribotide <=> 1-(5-Phospho-D-ribosyl)-5-amino-4-imidazolecarboxylate. 1-(5-Phospho-D-ribosyl)-5-amino-4-imidazolecarboxylate <=> Aminoimidazole ribotide + CO2 (R04209, EC 4.1.1.21). Catalysed by phosphoribosylaminoimidazole carboxylase / phosphoribosylaminoimidazole-succinocarboxamide synthase: 109040170, Paics (109041589).
8) 1-(5-Phospho-D-ribosyl)-5-amino-4-imidazolecarboxylate <=> 1-(5'-Phosphoribosyl)-5-amino-4-(N-succinocarboxamide)-imidazole. ATP + 1-(5-Phospho-D-ribosyl)-5-amino-4-imidazolecarboxylate + L-Aspartate <=> ADP + Orthophosphate + 1-(5'-Phosphoribosyl)-5-amino-4-(N-succinocarboxamide)-imidazole (R04591, EC 6.3.2.6). Catalysed by phosphoribosylaminoimidazole carboxylase / phosphoribosylaminoimidazole-succinocarboxamide synthase: 109040170, Paics.
9) 1-(5'-Phosphoribosyl)-5-amino-4-(N-succinocarboxamide)-imidazole <=> 1-(5'-Phosphoribosyl)-5-amino-4-imidazolecarboxamide. 1-(5'-Phosphoribosyl)-5-amino-4-(N-succinocarboxamide)-imidazole <=> Fumarate + 1-(5'-Phosphoribosyl)-5-amino-4-imidazolecarboxamide (R04559, EC 4.3.2.2). Catalysed by adenylosuccinate lyase: Adsl (109034389).
10) 1-(5'-Phosphoribosyl)-5-amino-4-imidazolecarboxamide => 1-(5'-Phosphoribosyl)-5-formamido-4-imidazolecarboxamide. 10-Formyltetrahydrofolate + 1-(5'-Phosphoribosyl)-5-amino-4-imidazolecarboxamide <=> Tetrahydrofolate + 1-(5'-Phosphoribosyl)-5-formamido-4-imidazolecarboxamide (R04560, EC 2.1.2.3). Catalysed by phosphoribosylaminoimidazolecarboxamide formyltransferase / IMP cyclohydrolase: 109030413.
11) 1-(5'-Phosphoribosyl)-5-formamido-4-imidazolecarboxamide <=> IMP. IMP + H2O <=> 1-(5'-Phosphoribosyl)-5-formamido-4-imidazolecarboxamide (R01127, EC 3.5.4.10). Catalysed by phosphoribosylaminoimidazolecarboxamide formyltransferase / IMP cyclohydrolase: 109030413.

[Adenine ribonucleotide degradation, AMP => Urate (module M00958, complete in this genome)]
1) AMP => IMP. AMP + H2O <=> IMP + Ammonia (R00181, EC 3.5.4.6). Catalysed by AMP deaminase: AMPdeam (109044089).
2) IMP => Inosine. IMP + H2O <=> Inosine + Orthophosphate (R01126, EC 3.1.3.5). Catalysed by 5'-nucleotidase: Nt5b (109044515); 5'-nucleotidase: 109030582.
3) From the substrate of step 1: AMP => Adenosine. AMP + H2O <=> Adenosine + Orthophosphate (R00183, EC 3.1.3.5). Catalysed by 5'-nucleotidase: Nt5b; 5'-nucleotidase: 109030582.
4) Adenosine => Inosine. Adenosine + H2O <=> Inosine + Ammonia (R01560, EC 3.5.4.4). Catalysed by adenosine deaminase: 109035263, 109039250.
5) Inosine <=> Hypoxanthine. Inosine + Orthophosphate <=> Hypoxanthine + alpha-D-Ribose 1-phosphate (R01863, EC 2.4.2.1). Catalysed by purine-nucleoside phosphorylase: 109042508.
6) Hypoxanthine => Xanthine. Hypoxanthine + NAD+ + H2O <=> Xanthine + NADH + H+ (R01768, EC 1.17.1.4). Catalysed by xanthine dehydrogenase/oxidase: 109038855, 109038856, 109038857, ry (109043878). Alternatively: Hypoxanthine + Oxygen + H2O <=> Xanthine + Hydrogen peroxide (R01769, EC 1.17.3.2). Catalysed by xanthine dehydrogenase/oxidase: 109038855, 109038856, 109038857, ry.
7) Xanthine => Urate. Xanthine + NAD+ + H2O <=> Urate + NADH + H+ (R02103, EC 1.17.1.4). Catalysed by xanthine dehydrogenase/oxidase: 109038855, 109038856, 109038857, ry. Alternatively: Xanthine + H2O + Oxygen <=> Urate + Hydrogen peroxide (R02107, EC 1.17.3.2). Catalysed by xanthine dehydrogenase/oxidase: 109038855, 109038856, 109038857, ry.

[Adenine ribonucleotide biosynthesis, IMP => ADP,ATP (module M00049, complete in this genome)]
1) IMP => N6-(1,2-Dicarboxyethyl)-AMP. GTP + IMP + L-Aspartate <=> GDP + Orthophosphate + N6-(1,2-Dicarboxyethyl)-AMP (R01135, EC 6.3.4.4). Catalysed by adenylosuccinate synthase: 109033811, 109038894.
2) N6-(1,2-Dicarboxyethyl)-AMP => AMP. N6-(1,2-Dicarboxyethyl)-AMP <=> Fumarate + AMP (R01083, EC 4.3.2.2). Catalysed by adenylosuccinate lyase: Adsl.
3) AMP <=> ADP. ATP + AMP <=> 2 ADP (R00127, EC 2.7.4.3). Catalysed by adenylate kinase: Ak1 (109029596), Ak2 (109042033); adenylate kinase: Ak6 (109033583). Alternatively: Nucleoside triphosphate + AMP <=> NDP + ADP (R00333, EC 2.7.4.10). Catalysed by nucleoside-triphosphate--adenylate kinase: Ak3 (109034235).
4) ADP <=> ATP. ATP + NDP <=> ADP + Nucleoside triphosphate (R00331, EC 2.7.4.6). Catalysed by nucleoside-diphosphate kinase: awd (109030906), nmdyn-D7 (109033198), 109042417.

[Guanine ribonucleotide biosynthesis, IMP => GDP,GTP (module M00050, complete in this genome)]
1) IMP => Xanthosine 5'-phosphate. IMP + NAD+ + H2O <=> Xanthosine 5'-phosphate + NADH + H+ (R01130, EC 1.1.1.205). Catalysed by IMP dehydrogenase: ras (109036136).
2) Xanthosine 5'-phosphate => GMP. ATP + Xanthosine 5'-phosphate + Ammonia <=> AMP + Diphosphate + GMP (R01230, EC 6.3.5.2). Catalysed by GMP synthase (glutamine-hydrolysing): bur (109036232). Alternatively: ATP + Xanthosine 5'-phosphate + L-Glutamine + H2O <=> AMP + Diphosphate + GMP + L-Glutamate (R01231, EC 6.3.5.2). Catalysed by GMP synthase (glutamine-hydrolysing): bur.
3) GMP <=> GDP. ATP + GMP <=> ADP + GDP (R00332, EC 2.7.4.8). Catalysed by guanylate kinase: 109032574.
4) GDP <=> GTP. ATP + GDP <=> ADP + GTP (R00330, EC 2.7.4.6). Catalysed by nucleoside-diphosphate kinase: awd, nmdyn-D7, 109042417.

[Guanine ribonucleotide degradation, GMP => Urate (module M00959, complete in this genome)]
1) GMP => Guanosine. GMP + H2O <=> Guanosine + Orthophosphate (R01227, EC 3.1.3.5). Catalysed by 5'-nucleotidase: Nt5b; 5'-nucleotidase: 109030582.
2) Guanosine <=> Guanine. Guanosine + Orthophosphate <=> Guanine + alpha-D-Ribose 1-phosphate (R02147, EC 2.4.2.1). Catalysed by purine-nucleoside phosphorylase: 109042508.
3) Guanine => Xanthine. Guanine + H2O <=> Xanthine + Ammonia (R01676, EC 3.5.4.3). Catalysed by guanine deaminase: DhpD (109034363).
4) Xanthine => Urate. Reaction R02103 (109038855, 109038856, 109038857, ry), as in step 7 of module M00958. Alternatively: Reaction R02107 (109038855, 109038856, 109038857, ry), as in step 7 of module M00958.

[Deoxyribonucleotide biosynthesis, ADP/GDP/CDP/UDP => dATP/dGTP/dCTP/dUTP (module M00053, complete in this genome)]
1) ADP => dADP. dADP + Thioredoxin disulfide + H2O <=> Thioredoxin + ADP (R02017, EC 1.17.4.1). Catalysed by ribonucleoside-diphosphate reductase subunit M1: RnrL (109036078); ribonucleoside-diphosphate reductase subunit M2: RnrS (109040977).
2) dADP <=> dATP. ATP + dADP <=> ADP + dATP (R01137, EC 2.7.4.6). Catalysed by nucleoside-diphosphate kinase: awd, nmdyn-D7, 109042417.
3) New starting compound: GDP => dGDP. dGDP + Thioredoxin disulfide + H2O <=> GDP + Thioredoxin (R02019, EC 1.17.4.1). Catalysed by ribonucleoside-diphosphate reductase subunit M1: RnrL; ribonucleoside-diphosphate reductase subunit M2: RnrS.
4) dGDP <=> dGTP. ATP + dGDP <=> ADP + dGTP (R01857, EC 2.7.4.6). Catalysed by nucleoside-diphosphate kinase: awd, nmdyn-D7, 109042417.
5) New starting compound: CDP => dCDP. dCDP + Thioredoxin disulfide + H2O <=> Thioredoxin + CDP (R02024, EC 1.17.4.1). Catalysed by ribonucleoside-diphosphate reductase subunit M1: RnrL; ribonucleoside-diphosphate reductase subunit M2: RnrS.
6) dCDP => dCTP. ATP + dCDP <=> ADP + dCTP (R02326, EC 2.7.4.6). Catalysed by nucleoside-diphosphate kinase: awd, nmdyn-D7, 109042417.
7) New starting compound: UDP => dUDP. dUDP + Thioredoxin disulfide + H2O <=> Thioredoxin + UDP (R02018, EC 1.17.4.1). Catalysed by ribonucleoside-diphosphate reductase subunit M1: RnrL; ribonucleoside-diphosphate reductase subunit M2: RnrS.
8) dUDP => dUTP. ATP + dUDP <=> ADP + dUTP (R02331, EC 2.7.4.6). Catalysed by nucleoside-diphosphate kinase: awd, nmdyn-D7, 109042417.

[Further reactions]
- Urate => 5-Hydroxyisourate. Urate + Oxygen + H2O <=> 5-Hydroxyisourate + Hydrogen peroxide (R02106, EC 1.7.3.3). Catalysed by urate oxidase: Uro (109043127).
- 5-Hydroxy-2-oxo-4-ureido-2,5-dihydro-1H-imidazole-5-carboxylate => (S)-Allantoin. 5-Hydroxy-2-oxo-4-ureido-2,5-dihydro-1H-imidazole-5-carboxylate <=> (S)-Allantoin + CO2 (R06604, EC 4.1.1.97). Catalysed by 2-oxo-4-hydroxy-4-carboxy-5-ureidoimidazoline decarboxylase: 109034696, 109034697.
- D-Ribose 5-phosphate => 5-Phospho-alpha-D-ribose 1-diphosphate. ATP + D-Ribose 5-phosphate <=> AMP + 5-Phospho-alpha-D-ribose 1-diphosphate (R01049, EC 2.7.6.1). Catalysed by ribose-phosphate pyrophosphokinase: Prps (109030737).
- 1-(5'-Phosphoribosyl)-5-amino-4-imidazolecarboxamide <=> 5-Amino-4-imidazolecarboxyamide. 1-(5'-Phosphoribosyl)-5-amino-4-imidazolecarboxamide + Diphosphate <=> 5-Amino-4-imidazolecarboxyamide + 5-Phospho-alpha-D-ribose 1-diphosphate (R04378, EC 2.4.2.7). Catalysed by adenine phosphoribosyltransferase: Aprt (109034063).
- Adenine <=> Deoxyadenosine. Deoxyadenosine + Orthophosphate <=> Adenine + 2-Deoxy-D-ribose 1-phosphate (R02557, EC 2.4.2.1). Catalysed by purine-nucleoside phosphorylase: 109042508.
- Deoxyadenosine => dAMP. ATP + Deoxyadenosine <=> ADP + dAMP (R02089, EC 2.7.1.145). Catalysed by deoxynucleoside kinase: 109030166, 109030645, 109042887.
- dAMP <=> dADP. ATP + dAMP <=> ADP + dADP (R01547, EC 2.7.4.3). Catalysed by adenylate kinase: Ak1, Ak2; adenylate kinase: Ak6.
- dAMP <=> Deoxyadenosine. dAMP + H2O <=> Deoxyadenosine + Orthophosphate (R02088, EC 3.1.3.5, 3.1.3.89). Catalysed by 5'-nucleotidase: Nt5b; 5'-deoxynucleotidase: 109034127; 5'-nucleotidase: 109030582.
- Deoxyadenosine => Deoxyinosine. Deoxyadenosine + H2O <=> Deoxyinosine + Ammonia (R02556, EC 3.5.4.4). Catalysed by adenosine deaminase: 109035263, 109039250.
- Deoxyinosine <=> Hypoxanthine. Deoxyinosine + Orthophosphate <=> Hypoxanthine + 2-Deoxy-D-ribose 1-phosphate (R02748, EC 2.4.2.1). Catalysed by purine-nucleoside phosphorylase: 109042508.
- Adenine => 8-Hydroxyadenine. Adenine + NAD+ + H2O <=> 8-Hydroxyadenine + NADH + H+ (R12987, EC 1.17.1.4). Catalysed by xanthine dehydrogenase/oxidase: 109038855, 109038856, 109038857, ry.
- 8-Hydroxyadenine => 2,8-Dihydroxyadenine. 8-Hydroxyadenine + NAD+ + H2O <=> 2,8-Dihydroxyadenine + NADH + H+ (R12988, EC 1.17.1.4). Catalysed by xanthine dehydrogenase/oxidase: 109038855, 109038856, 109038857, ry.
- 8-Hydroxyadenine => 2,8-Dihydroxyadenine. 8-Hydroxyadenine + H2O + Oxygen <=> 2,8-Dihydroxyadenine + Hydrogen peroxide (R12990, EC 1.17.3.2). Catalysed by xanthine dehydrogenase/oxidase: 109038855, 109038856, 109038857, ry.
- Adenine => 8-Hydroxyadenine. Adenine + H2O + Oxygen <=> 8-Hydroxyadenine + Hydrogen peroxide (R12989, EC 1.17.3.2). Catalysed by xanthine dehydrogenase/oxidase: 109038855, 109038856, 109038857, ry.
- AMP <=> Adenine. AMP + Diphosphate <=> Adenine + 5-Phospho-alpha-D-ribose 1-diphosphate (R00190, EC 2.4.2.7). Catalysed by adenine phosphoribosyltransferase: Aprt.
- Adenosine <=> AMP. ATP + Adenosine <=> ADP + AMP (R00185, EC 2.7.1.20). Catalysed by adenosine kinase: Adk2 (109037931).
- Adenosine <=> Adenine. Adenosine + Orthophosphate <=> Adenine + alpha-D-Ribose 1-phosphate (R01561, EC 2.4.2.1). Catalysed by purine-nucleoside phosphorylase: 109042508.
- Xanthosine 5'-phosphate => Xanthosine. Xanthosine 5'-phosphate + H2O <=> Xanthosine + Orthophosphate (R02719, EC 3.1.3.5). Catalysed by 5'-nucleotidase: Nt5b; 5'-nucleotidase: 109030582.
- Xanthosine <=> Xanthine. Xanthosine + Orthophosphate <=> Xanthine + alpha-D-Ribose 1-phosphate (R02297, EC 2.4.2.1). Catalysed by purine-nucleoside phosphorylase: 109042508.
- P1,P4-Bis(5'-adenosyl)tetraphosphate => ATP. P1,P4-Bis(5'-adenosyl)tetraphosphate + H2O <=> ATP + AMP (R00184, EC 3.6.1.17). Catalysed by bis(5'-nucleosidyl)-tetraphosphatase: Datp (109042310).
- ATP => ADP. ATP + H2O <=> ADP + Orthophosphate (R00086, EC 3.6.1.15). Catalysed by nucleoside-triphosphatase: 109036140.
- ATP => 3',5'-Cyclic AMP. ATP <=> 3',5'-Cyclic AMP + Diphosphate (R00089, EC 4.6.1.1). Catalysed by adenylate cyclase 1: rut (109030117); adenylate cyclase 2: Ac76E (109030143); adenylate cyclase 3: Ac3 (109035248); adenylate cyclase 5: 109042497; adenylate cyclase 8: Ac78C (109032361); adenylate cyclase 9: Ac13E (109032478).
- 3',5'-Cyclic AMP => AMP. 3',5'-Cyclic AMP + H2O <=> AMP (R00191, EC 3.1.4.17, 3.1.4.53). Catalysed by cAMP-specific phosphodiesterase 4: dnc (109043085); dual 3',5'-cyclic-AMP and -GMP phosphodiesterase 11: 109032212, 109044043; calcium/calmodulin-dependent 3',5'-cyclic nucleotide phosphodiesterase: 109031971; cGMP-dependent 3',5'-cyclic phosphodiesterase: 109030639; high affinity cAMP-specific and IBMX-insensitive 3',5'-cyclic phosphodiesterase 8: Pde8 (109042421).
- GMP => IMP. IMP + Ammonia + NADP+ <=> GMP + NADPH + H+ (R01134, EC 1.7.1.7). Catalysed by GMP reductase: 109032016, 109040113.
- GDP => GMP. GDP + H2O <=> GMP + Orthophosphate (R00328, EC 3.6.1.6). Catalysed by ectonucleoside triphosphate diphosphohydrolase 5/6: NTPase (109033477); soluble calcium-activated nucleotidase 1: 109037793.
- dGTP => dGMP. dGTP + H2O <=> dGMP + Diphosphate (R01855, EC 3.6.1.-). Catalysed by XTP/dITP diphosphohydrolase: 109030032, 109030100.
- dGMP <=> Deoxyguanosine. dGMP + H2O <=> Deoxyguanosine + Orthophosphate (R01968, EC 3.1.3.5, 3.1.3.89). Catalysed by 5'-nucleotidase: Nt5b; 5'-deoxynucleotidase: 109034127; 5'-nucleotidase: 109030582.
- Deoxyguanosine <=> dGMP. ATP + Deoxyguanosine <=> ADP + dGMP (R01967, EC 2.7.1.145). Catalysed by deoxynucleoside kinase: 109030166, 109030645, 109042887.
- dGMP <=> dGDP. ATP + dGMP <=> ADP + dGDP (R02090, EC 2.7.4.8). Catalysed by guanylate kinase: 109032574.
- N6-Succino-2-amino-2'-deoxyadenylate => dZMP. N6-Succino-2-amino-2'-deoxyadenylate <=> dZMP + Fumarate (R12851, EC 4.3.2.2). Catalysed by adenylosuccinate lyase: Adsl.
- dZMP => dZDP. dZMP + ATP <=> dZDP + ADP (R12852, EC 2.7.4.8). Catalysed by guanylate kinase: 109032574.
- dZDP => dZTP. dZDP + ATP <=> dZTP + ADP (R12853, EC 2.7.4.6). Catalysed by nucleoside-diphosphate kinase: awd, nmdyn-D7, 109042417.
- Deoxyguanosine <=> Guanine. Deoxyguanosine + Orthophosphate <=> Guanine + 2-Deoxy-D-ribose 1-phosphate (R01969, EC 2.4.2.1). Catalysed by purine-nucleoside phosphorylase: 109042508.
- Guanosine 3'-diphosphate 5'-triphosphate <=> Guanosine 3',5'-bis(diphosphate). Guanosine 3'-diphosphate 5'-triphosphate + H2O <=> Guanosine 3',5'-bis(diphosphate) + Orthophosphate (R03409, EC 3.6.1.11). Catalysed by exopolyphosphatase: pn (109038676).
- Guanosine 3',5'-bis(diphosphate) <=> GDP. Guanosine 3',5'-bis(diphosphate) + H2O <=> GDP + Diphosphate (R00336, EC 3.1.7.2). Catalysed by guanosine-3',5'-bis(diphosphate) 3'-pyrophosphohydrolase: 109031300, Mesh1 (109031301).
- GTP => 3',5'-Cyclic GMP. GTP <=> 3',5'-Cyclic GMP + Diphosphate (R00434, EC 4.6.1.1, 4.6.1.2). Catalysed by guanylate cyclase, other: 109030190, 109037403, 109037478, Gyc88E (109041613); adenylate cyclase 1: rut; adenylate cyclase 2: Ac76E; adenylate cyclase 3: Ac3; adenylate cyclase 5: 109042497; adenylate cyclase 8: Ac78C; adenylate cyclase 9: Ac13E; guanylate cyclase soluble subunit alpha: Gycalpha99B (109029770); guanylate cyclase soluble subunit beta: Gycbeta100B (109029768); guanylate cyclase 2F: 109032713; atrial natriuretic peptide receptor 1: 109038378, 109044685.
- 3',5'-Cyclic GMP => GMP. 3',5'-Cyclic GMP + H2O <=> GMP (R01234, EC 3.1.4.17, 3.1.4.35). Catalysed by dual 3',5'-cyclic-AMP and -GMP phosphodiesterase 11: 109032212, 109044043; calcium/calmodulin-dependent 3',5'-cyclic nucleotide phosphodiesterase: 109031971; retinal rod rhodopsin-sensitive cGMP 3',5'-cyclic phosphodiesterase subunit delta: PrBP (109031475); high affinity cGMP-specific 3',5'-cyclic phosphodiesterase 9: Pde9 (109041287); cGMP-specific 3',5'-cyclic phosphodiesterase, invertebrate: 109039018; cGMP-dependent 3',5'-cyclic phosphodiesterase: 109030639.
- GTP => P1,P4-Bis(5'-guanosyl) tetraphosphate. P1,P4-Bis(5'-guanosyl) tetraphosphate + H2O <=> GTP + GMP (R01232, EC 3.6.1.17). Catalysed by bis(5'-nucleosidyl)-tetraphosphatase: Datp.
- IDP <=> ITP. ATP + IDP <=> ADP + ITP (R00722, EC 2.7.4.6). Catalysed by nucleoside-diphosphate kinase: awd, nmdyn-D7, 109042417.
- ITP => IMP. ITP + H2O <=> IMP + Diphosphate (R00720, EC 3.6.1.66). Catalysed by XTP/dITP diphosphohydrolase: 109030032, 109030100.
- IDP => IMP. IDP + H2O <=> IMP + Orthophosphate (R00961, EC 3.6.1.6, 3.6.1.64). Catalysed by ectonucleoside triphosphate diphosphohydrolase 5/6: NTPase; soluble calcium-activated nucleotidase 1: 109037793; U8 snoRNA-decapping enzyme: 109032434.
- ADP-ribose => D-Ribose 5-phosphate. ADP-ribose + H2O <=> AMP + D-Ribose 5-phosphate (R01054, EC 3.6.1.13). Catalysed by ADP-ribose diphosphatase / 8-oxo-dGDP phosphatase / ADP-D-ribose pyrophosphorylase: 109039647; ADP-ribose diphosphatase: 109034103.
- alpha-D-Ribose 1-phosphate <=> D-Ribose 5-phosphate (R01057, EC 5.4.2.2, 5.4.2.7). Catalysed by phosphoglucomutase: Pgm1 (109034547); phosphoglucomutase / phosphopentomutase: Pgm2a (109037608).
- P1,P4-Bis(5'-xanthosyl) tetraphosphate => XTP. P1,P4-Bis(5'-xanthosyl) tetraphosphate + H2O <=> XTP + Xanthosine 5'-phosphate (R02805, EC 3.6.1.17). Catalysed by bis(5'-nucleosidyl)-tetraphosphatase: Datp.
- XTP => Xanthosine 5'-phosphate. XTP + H2O <=> Xanthosine 5'-phosphate + Diphosphate (R02720, EC 3.6.1.66). Catalysed by XTP/dITP diphosphohydrolase: 109030032, 109030100.
- dIDP <=> dITP. ATP + dIDP <=> ADP + dITP (R03530, EC 2.7.4.6). Catalysed by nucleoside-diphosphate kinase: awd, nmdyn-D7, 109042417.
- dITP => 2'-Deoxyinosine 5'-phosphate. dITP + H2O <=> 2'-Deoxyinosine 5'-phosphate + Diphosphate (R03531, EC 3.6.1.66). Catalysed by XTP/dITP diphosphohydrolase: 109030032, 109030100.
- dIDP => 2'-Deoxyinosine 5'-phosphate. dIDP + H2O <=> 2'-Deoxyinosine 5'-phosphate + Orthophosphate (R10235, EC 3.6.1.64). Catalysed by U8 snoRNA-decapping enzyme: 109032434.
- Sulfate => Adenylyl sulfate. ATP + Sulfate <=> Diphosphate + Adenylyl sulfate (R00529, EC 2.7.7.4). Catalysed by 3'-phosphoadenosine 5'-phosphosulfate synthase: Papss (109033034).
- Adenylyl sulfate => 3'-Phosphoadenylyl sulfate. ATP + Adenylyl sulfate <=> ADP + 3'-Phosphoadenylyl sulfate (R00509, EC 2.7.1.25). Catalysed by 3'-phosphoadenosine 5'-phosphosulfate synthase: Papss.

[Modules complete in this genome]
- De novo purine biosynthesis, PRPP + glutamine => IMP (M00048)
- Adenine ribonucleotide biosynthesis, IMP => ADP,ATP (M00049)
- Guanine ribonucleotide biosynthesis, IMP => GDP,GTP (M00050)
- Deoxyribonucleotide biosynthesis, ADP/GDP/CDP/UDP => dATP/dGTP/dCTP/dUTP (M00053)
- PRPP biosynthesis, ribose-5P => PRPP (M00005)
- Guanine ribonucleotide degradation, GMP => Urate (M00959)
- Adenine ribonucleotide degradation, AMP => Urate (M00958)
